L-homocysteine biosynthesis in Polaribacter haliotis

Class: Amino-acid biosynthesis. Proteins placed by automatic annotation (unreviewed entries).

Sub-pathway: L-homocysteine from S-adenosyl-L-homocysteine
Step 1 of 1: adenosylhomocysteinase (EC 3.13.2.1). Genes: ahcY (H9I45_09250, A0A7L8AC43)
  S-adenosyl-L-homocysteine + H2O = L-homocysteine + adenosine [RHEA:21708]
